Organism: Methyloversatilis RAC08, genome GCF_001713355.1 (Betaproteobacteria); 8 of 16 orthologous groups of one pathway present.

- RpoA, DNA-directed RNA polymerase, alpha subunit/40 kD subunit (COG0202): BSY238_RS11835 (WP_069039322.1, 325 aa)
- RpoB, DNA-directed RNA polymerase, beta subunit/140 kD subunit (COG0085): BSY238_RS11675 (WP_069039295.1, 1358 aa)
- RpoC, DNA-directed RNA polymerase, beta' subunit/160 kD subunit (COG0086): BSY238_RS11680 (WP_069039296.1, 1400 aa)
- RpoD, DNA-directed RNA polymerase, sigma subunit (sigma70/sigma32) (COG0568): BSY238_RS11145 (WP_069039206.1, 295 aa), BSY238_RS11280 (WP_069039229.1, 684 aa), BSY238_RS15420 (WP_069039924.1, 317 aa)
- RpoE, DNA-directed RNA polymerase specialized sigma subunit, sigma24 family (COG1595): BSY238_RS01140 (WP_190295041.1, 206 aa), BSY238_RS04760 (WP_069038130.1, 172 aa), BSY238_RS12755 (WP_069040661.1, 188 aa), BSY238_RS15125 (WP_069039877.1, 187 aa), BSY238_RS16930 (WP_069040772.1, 199 aa), BSY238_RS17960 (WP_083223922.1, 91 aa), BSY238_RS17965 (WP_190295054.1, 105 aa)
- RpoN, DNA-directed RNA polymerase specialized sigma subunit, sigma54 homolog (COG1508): BSY238_RS07985 (WP_069038664.1, 478 aa)
- RpoZ, DNA-directed RNA polymerase, subunit K/omega (COG1758): BSY238_RS06785 (WP_069038465.1, 68 aa)
- FliA, DNA-directed RNA polymerase specialized sigma subunit (COG1191): BSY238_RS03735 (WP_069037965.1, 238 aa)
Not found in this genome: RpoE (COG3343), RpoEps (COG5503), RpoF (COG1460), RPB5 (COG2012), RPB7 (COG1095), RPB9 (COG1594), RPB11 (COG1761), RPC10 (COG1996)

Pathway or system: RNA polymerase.
